FMN biosynthesis in Flavobacterium aquatile LMG 4008 = ATCC 11947

Class: Cofactor biosynthesis. Proteins placed by automatic annotation (unreviewed entries).

Sub-pathway: FMN from riboflavin (ATP route)
Step 1 of 1: riboflavin kinase (EC 2.7.1.26); FAD synthase (EC 2.7.7.2). Genes: LG45_04885 (A0A095U307)
  riboflavin + ATP = FMN + ADP + H(+) [RHEA:14357]
  FMN + ATP + H(+) = FAD + diphosphate [RHEA:17237]
